Pathway: Aminoacyl-tRNA biosynthesis - Terrisporobacter hibernicus
KEGG pathway tem00970
Organism: Terrisporobacter hibernicus (Prokaryotes > Bacteria > Clostridia > Terrisporobacter)
Derived from the reference map by orthology, which does not show that the pathway is active here.
Only part of this genome's gene assignments is listed here.
Class: Genetic Information Processing > Translation

[Reactions]
- L-Tyrosine => L-Tyrosyl-tRNA(Tyr). ATP + L-Tyrosine + tRNA(Tyr) <=> AMP + Diphosphate + L-Tyrosyl-tRNA(Tyr) (R02918, EC 6.1.1.1). Catalysed by tyrosyl-tRNA synthetase: tyrS (JW646_08305).
- L-Alanine => L-Alanyl-tRNA. ATP + L-Alanine + tRNA(Ala) <=> AMP + Diphosphate + L-Alanyl-tRNA (R03038, EC 6.1.1.7). Catalysed by alanyl-tRNA synthetase: JW646_02660, alaS (JW646_15020).
- L-Arginine => L-Arginyl-tRNA(Arg). ATP + L-Arginine + tRNA(Arg) <=> AMP + Diphosphate + L-Arginyl-tRNA(Arg) (R03646, EC 6.1.1.19). Catalysed by arginyl-tRNA synthetase: argS (JW646_10810).
- L-Aspartate => L-Aspartyl-tRNA(Asn). ATP + L-Aspartate + tRNA(Asn) <=> AMP + Diphosphate + L-Aspartyl-tRNA(Asn) (R03647, EC 6.1.1.23). Catalysed by nondiscriminating aspartyl-tRNA synthetase: aspS (JW646_00975).
- L-Asparagine => L-Asparaginyl-tRNA(Asn). ATP + L-Asparagine + tRNA(Asn) <=> AMP + Diphosphate + L-Asparaginyl-tRNA(Asn) (R03648, EC 6.1.1.22). Catalysed by asparaginyl-tRNA synthetase: asnS (JW646_02730).
- L-Asparaginyl-tRNA(Asn) => L-Aspartyl-tRNA(Asn). L-Asparaginyl-tRNA(Asn) + L-Glutamate + Orthophosphate + ADP <=> L-Aspartyl-tRNA(Asn) + L-Glutamine + ATP + H2O (R04212, EC 6.3.5.6). Catalysed by aspartyl-tRNA(Asn)/glutamyl-tRNA(Gln) amidotransferase subunit A: gatA (JW646_00965); aspartyl-tRNA(Asn)/glutamyl-tRNA(Gln) amidotransferase subunit B: gatB (JW646_00960); aspartyl-tRNA(Asn)/glutamyl-tRNA(Gln) amidotransferase subunit C: gatC (JW646_00970).
- L-Cysteine => L-Cysteinyl-tRNA(Cys). ATP + L-Cysteine + tRNA(Cys) <=> AMP + Diphosphate + L-Cysteinyl-tRNA(Cys) (R03650, EC 6.1.1.16). Catalysed by cysteinyl-tRNA synthetase: cysS (JW646_08900), cysS (JW646_17600).
- L-Glutamate => L-Glutamyl-tRNA(Gln). ATP + L-Glutamate + tRNA(Gln) <=> AMP + Diphosphate + L-Glutamyl-tRNA(Gln) (R03651, EC 6.1.1.24). Catalysed by nondiscriminating glutamyl-tRNA synthetase: gltX (JW646_08905).
- L-Glutamine => Glutaminyl-tRNA. ATP + L-Glutamine + tRNA(Gln) <=> AMP + Diphosphate + Glutaminyl-tRNA (R03652, EC 6.1.1.18). Catalysed by glutaminyl-tRNA synthetase: JW646_18010.
- Glutaminyl-tRNA => L-Glutamyl-tRNA(Gln). Glutaminyl-tRNA + L-Glutamate + Orthophosphate + ADP <=> L-Glutamyl-tRNA(Gln) + L-Glutamine + ATP + H2O (R03905, EC 6.3.5.7). Catalysed by aspartyl-tRNA(Asn)/glutamyl-tRNA(Gln) amidotransferase subunit A: gatA; aspartyl-tRNA(Asn)/glutamyl-tRNA(Gln) amidotransferase subunit B: gatB; aspartyl-tRNA(Asn)/glutamyl-tRNA(Gln) amidotransferase subunit C: gatC.
- Glycine => Glycyl-tRNA(Gly). ATP + Glycine + tRNA(Gly) <=> AMP + Diphosphate + Glycyl-tRNA(Gly) (R03654, EC 6.1.1.14). Catalysed by glycyl-tRNA synthetase alpha chain: glyQ (JW646_13215); glycyl-tRNA synthetase beta chain: glyS (JW646_13220).
- L-Histidine => L-Histidyl-tRNA(His). ATP + L-Histidine + tRNA(His) <=> AMP + Diphosphate + L-Histidyl-tRNA(His) (R03655, EC 6.1.1.21). Catalysed by histidyl-tRNA synthetase: hisS (JW646_11265).
- L-Isoleucine => L-Isoleucyl-tRNA(Ile). ATP + L-Isoleucine + tRNA(Ile) <=> AMP + Diphosphate + L-Isoleucyl-tRNA(Ile) (R03656, EC 6.1.1.5). Catalysed by isoleucyl-tRNA synthetase: ileS (JW646_14215).
- L-Leucine => L-Leucyl-tRNA. ATP + L-Leucine + tRNA(Leu) <=> AMP + Diphosphate + L-Leucyl-tRNA (R03657, EC 6.1.1.4). Catalysed by leucyl-tRNA synthetase: leuS (JW646_12950).
- L-Lysine => L-Lysyl-tRNA. ATP + L-Lysine + tRNA(Lys) <=> AMP + Diphosphate + L-Lysyl-tRNA (R03658, EC 6.1.1.6). Catalysed by lysyl-tRNA synthetase, class II: lysS (JW646_09805).
- L-Methionine => L-Methionyl-tRNA. ATP + L-Methionine + tRNA(Met) <=> AMP + Diphosphate + L-Methionyl-tRNA (R03659, EC 6.1.1.10). Catalysed by methionyl-tRNA synthetase: metG (JW646_08450).
- L-Methionyl-tRNA + 10-Formyltetrahydrofolate <=> Tetrahydrofolate + N-Formylmethionyl-tRNA (R03940, EC 2.1.2.9). Catalysed by methionyl-tRNA formyltransferase: JW646_12020, fmt (JW646_14320).
- L-Phenylalanine => L-Phenylalanyl-tRNA(Phe). ATP + L-Phenylalanine + tRNA(Phe) <=> AMP + Diphosphate + L-Phenylalanyl-tRNA(Phe) (R03660, EC 6.1.1.20). Catalysed by phenylalanyl-tRNA synthetase alpha chain: pheS (JW646_10775); phenylalanyl-tRNA synthetase beta chain: pheT (JW646_10780).
- L-Proline => L-Prolyl-tRNA(Pro). ATP + L-Proline + tRNA(Pro) <=> AMP + Diphosphate + L-Prolyl-tRNA(Pro) (R03661, EC 6.1.1.15). Catalysed by prolyl-tRNA synthetase: JW646_08910.
- L-Serine => L-Seryl-tRNA(Ser). ATP + L-Serine + tRNA(Ser) <=> AMP + Diphosphate + L-Seryl-tRNA(Ser) (R03662, EC 6.1.1.11). Catalysed by seryl-tRNA synthetase: serS (JW646_14175).
- L-Threonine => L-Threonyl-tRNA(Thr). ATP + L-Threonine + tRNA(Thr) <=> AMP + Diphosphate + L-Threonyl-tRNA(Thr) (R03663, EC 6.1.1.3). Catalysed by threonyl-tRNA synthetase: thrS (JW646_10735).
- L-Tryptophan => L-Tryptophanyl-tRNA(Trp). ATP + L-Tryptophan + tRNA(Trp) <=> AMP + Diphosphate + L-Tryptophanyl-tRNA(Trp) (R03664, EC 6.1.1.2). Catalysed by tryptophanyl-tRNA synthetase: trpS (JW646_07470).
- L-Valine => L-Valyl-tRNA(Val). ATP + L-Valine + tRNA(Val) <=> AMP + Diphosphate + L-Valyl-tRNA(Val) (R03665, EC 6.1.1.9). Catalysed by valyl-tRNA synthetase: JW646_07535.
- L-Aspartate => L-Aspartyl-tRNA(Asp). tRNA(Asp) + L-Aspartate + ATP <=> L-Aspartyl-tRNA(Asp) + Diphosphate + AMP (R05577, EC 6.1.1.12, 6.1.1.23). Catalysed by aspartyl-tRNA synthetase: aspS (JW646_11270); nondiscriminating aspartyl-tRNA synthetase: aspS.
- L-Glutamate => L-Glutamyl-tRNA(Glu). tRNA(Glu) + L-Glutamate + ATP <=> L-Glutamyl-tRNA(Glu) + Diphosphate + AMP (R05578, EC 6.1.1.24). Catalysed by nondiscriminating glutamyl-tRNA synthetase: gltX.
- L-Serine => L-Seryl-tRNA(Sec). ATP + L-Serine + tRNA(Sec) <=> AMP + Diphosphate + L-Seryl-tRNA(Sec) (R08218, EC 6.1.1.11). Catalysed by seryl-tRNA synthetase: serS.
- L-Seryl-tRNA(Sec) => L-Selenocysteinyl-tRNA(Sec). L-Seryl-tRNA(Sec) + Selenophosphoric acid <=> L-Selenocysteinyl-tRNA(Sec) + Orthophosphate (R08219, EC 2.9.1.1). Catalysed by L-seryl-tRNA(Ser) seleniumtransferase: selA (JW646_20030).

[Other genes on the map]
- JW646_08985: tRNA-Cys [K14222]
- JW646_09935: tRNA-Trp [K14235]
- JW646_09040: tRNA-Tyr [K14236]
- JW646_19995: tRNA-Sec [K14238]
